Protein modification > phosphorylation > TKL protein kinase superfamily > receptor-like protein kinase (RLCK-V)
Sorghum bicolor, MapMan bin assignment (PLAZA 5.0)

Identifier: 18.4.1.35
Parent bin: Protein modification > phosphorylation > TKL protein kinase superfamily

Genes assigned to this bin (12):
LOC8055748 LOC8056847 LOC8058196 LOC8060368 LOC8061044 LOC8061821 LOC8062613 LOC8066554 LOC8069127 LOC8074000 LOC8077162 LOC8085715
